A KEGG organism pathway
Organism: Planctellipticum variicoloris (Prokaryotes > Bacteria > Planctomycetota > Planctellipticum)
Derived from the reference map by orthology, which does not show that the pathway is active here.

## Reactions
* beta-Alanine <=> 3-Oxopropanoate. beta-Alanine + 2-Oxoglutarate <=> 3-Oxopropanoate + L-Glutamate (R00908, EC 2.6.1.19). Catalysed by 4-aminobutyrate aminotransferase: SH412_000374.
* beta-Alanine => Pantothenate. ATP + (R)-Pantoate + beta-Alanine <=> AMP + Diphosphate + Pantothenate (R02473, EC 6.3.2.1). Catalysed by pantoate--beta-alanine ligase: panC (SH412_005271).
* L-Aspartate => beta-Alanine. L-Aspartate <=> beta-Alanine + CO2 (R00489, EC 4.1.1.11). Catalysed by aspartate 1-decarboxylase: SH412_004408.
* 3-Aminopropanal => beta-Alanine. 3-Aminopropanal + NAD+ + H2O <=> beta-Alanine + NADH + H+ (R00904, EC 1.2.1.3). Catalysed by aldehyde dehydrogenase (NAD+): SH412_004133, SH412_004626.
* 4-Aminobutyraldehyde => 4-Aminobutanoate. 4-Aminobutyraldehyde + NAD+ + H2O <=> 4-Aminobutanoate + NADH + H+ (R02549, EC 1.2.1.3). Catalysed by aldehyde dehydrogenase (NAD+): SH412_004133, SH412_004626.

Name of this pathway: beta-Alanine metabolism - Planctellipticum variicoloris
KEGG pathway pvar00410
Class: Metabolism > Metabolism of other amino acids
